Carotenoid biosynthesis

Organism: Panicum hallii ("FIL2")
Source: Plant Reactome R-PHA-1119449; GO: carotenoid biosynthetic process (GO:0016117)

Inferred computationally, by protein orthology, from the curated rice pathway; names of forms and residue numbers follow that pathway's proteins.

Parent pathway: Secondary metabolism

Steps, following the curated links (steps without a link are placed after those that make their inputs):

1. Carotene 7,8-desaturase
Equation: O2 + hydrogen donor + neurosporene → hydrogen acceptor + trans-lycopene + H2O
Location: plastid stroma
Catalyst: GQ55_2G064600, 9,9'-di-cis-zeta-carotene desaturase activity (EC 1.3.5.6)
Where:
  trans-lycopene = lycopene
Followed by: step 2

2. trans-lycopene->gamma-carotene
Equation: trans-lycopene → gamma-carotene
Location: plastid stroma
Catalyst: GQ55_1G066200
Followed by: step 3

3. gamma-carotene->beta-carotene
Equation: gamma-carotene → beta-carotene
Location: plastid stroma
Catalyst: GQ55_1G066200

4. zeaxanthin+NAD(P)H+H++O2->antheraxanthin+NAD(P)++H2O
Equation: zeaxanthin + NAD(P)H + O2 + H+ → antheraxanthin + NAD(P)+ + H2O
Location: plastid stroma
Where:
  NAD(P)H = any of NADH, NADPH
  NAD(P)+ = any of NAD+, NADP+
Followed by: step 5

5. antheraxanthin+NAD(P)H+H++O2->violaxanthin+NAD(P)++H2O
Equation: antheraxanthin + NAD(P)H + O2 + H+ → violaxanthin + NAD(P)+ + H2O
Location: plastid stroma
Catalyst: Homologues of zeaxanthin epoxidase (LOC_OS04G37619.1), zeaxanthin epoxidase activity (EC 1.14.15.21)
Where:
  violaxanthin = all-trans-violaxanthin
  Homologues of zeaxanthin epoxidase (LOC_OS04G37619.1) = any of GQ55_7G161000, GQ55_7G160300
Followed by: step 6

6. violaxanthin+L-ascorbate->antheraxanthin+L-dehydro-ascorbate+H2O
Equation: violaxanthin + L-ascorbate → antheraxanthin + L-dehydro-ascorbate + H2O
Location: plastid stroma
Catalyst: Violaxanthin de-epoxidase [cytosol], violaxanthin de-epoxidase activity (EC 1.23.5.1)
Where:
  Violaxanthin de-epoxidase = any of GQ55_5G181000, GQ55_7G109500
Followed by: step 5

7. Geranylgeranyl-diphosphate geranylgeranyltransferase
Equation: 2 geranylgeranyl diphosphate → prephytoene diphosphate + PPi
Location: plastid stroma
Catalyst: Homologues of phytoene synthase (LOC_OS06G51290.1), 15-cis-phytoene synthase activity
Where:
  geranylgeranyl diphosphate = 2-trans,6-trans,10-trans-geranylgeranyl diphosphate
  prephytoene diphosphate = (1R,2R,3R)-prephytoene diphosphate
  Homologues of phytoene synthase (LOC_OS06G51290.1) = any of GQ55_4G005200, GQ55_4G004900
Followed by: step 8

8. prephytoene diphosphate->phytoene+diphosphate
Equation: prephytoene diphosphate → phytoene + PPi
Location: plastid stroma
Catalyst: Homologues of phytoene synthase (LOC_OS06G51290.1), 15-cis-phytoene synthase activity
Where:
  phytoene = all-trans-phytoene

9. delta-carotene->alpha-carotene
Equation: delta-carotene → alpha-carotene
Location: plastid stroma
Catalyst: GQ55_1G066200

10. zeinoxanthin+NADPH+O2->lutein+NADP++H2O
Equation: zeinoxanthin + O2 + NADPH → lutein + H2O + NADP+
Location: plastid stroma
Catalyst: GQ55_9G411000

Participating genes (9): GQ55_1G066200, GQ55_2G064600, GQ55_4G004900, GQ55_4G005200, GQ55_5G181000, GQ55_7G109500, GQ55_7G160300, GQ55_7G161000, GQ55_9G411000